Protein lipoylation via exogenous pathway in Halobacillus locisalis

Class: Protein modification. Proteins placed by automatic annotation (unreviewed entries).

Sub-pathway: protein N(6)-(lipoyl)lysine from lipoate
Step 1 of 2: lipoate--protein ligase (EC 6.3.1.20). Genes: H0266_06420 (A0A838CRF4)
  L-lysyl-[lipoyl-carrier protein] + (R)-lipoate + ATP = N(6)-[(R)-lipoyl]-L-lysyl-[lipoyl-carrier protein] + AMP + diphosphate + H(+) [RHEA:49288]
